CREB1 phosphorylation through the activation of Adenylate Cyclase

Organism: Schizosaccharomyces pombe
Source: Reactome R-SPO-442720; GO: chemical synaptic transmission (GO:0007268)

Inferred computationally, by protein orthology, from the curated human pathway; names of forms and residue numbers follow that pathway's proteins.

Parent pathway: Post NMDA receptor activation events

References, PMID: 19244110

Steps in order:

1. cAMP binds PKA tetramer
Inputs: 4 cAMP + PKA tetramer
Outputs: PKA tetramer:4xcAMP
Takes place in: cytosol
Where:
  cAMP = 3',5'-cyclic AMP(1-)
  PKA tetramer = complex of 2 PRKACA (pka1), 2 PKA regulatory subunit
  PKA regulatory subunit = any of PRKAR2A (cgs1), PRKAR2B (cgs1)
  PKA tetramer:4xcAMP = complex of 4 cAMP, PKA tetramer
References, PMID: 16407073
Leads to: step 2

2. cAMP induces dissociation of inactive PKA tetramers
Inputs: PKA tetramer:4xcAMP
Outputs: cAMP:PKA regulatory subunit + 2 PRKACA (pka1)
Takes place in: cytosol
Catalysed by: PKA tetramer:4xcAMP, cAMP binding (active unit: PKA regulatory subunit)
Where:
  cAMP:PKA regulatory subunit = complex of 2 PKA regulatory subunit, 4 cAMP
References, PMID: 16407073
Leads on, in another pathway, to: PKA phosphorylates NOS3 (eNOS) on serine-633 (in High laminar flow shear stress activates signaling by PIEZO1 and PECAM1:CDH5:KDR in endothelial cells)

Genes (2): cgs1, pka1